Organism: Arabidopsis thaliana
Source: PlantRegMap
Method: promoter scan with the factor's binding motif, no further support

Genes with the motif in their promoter (354):
AT3G63210 AT3G49770 AT5G66220 AT3G29255 LEA AT1G67540 AT4G25707 AT2G46567 AT2G03980 IRX3 AT1G66790 AT5G44265 AT3G22022 AT2G31920 AT1G56520 ERF6 AT3G42660 AT1G52140 AT1G21990 CLE6 AT2G24800 AT2G25697 AT1G18660 AT4G18680 AT1G62290
AT1G23660 FACT AT3G13437 SFP2 AT1G76610 AT2G21670 AT5G62510 WOX4 GATA14 XTH2 SKP2A DOF4.7 NBP35 AT3G19085 AT5G66230 AT5G17340 AT3G59845 MIR841a SKS1 MYB21 AT5G57535 AT1G12000 AT3G14360 AT2G16580 PP2-B7
AT2G20625 AT1G75070 AT5G18760 AT5G50360 PGY2 ABCB16 AT4G11610 AT3G08030 AT2G15460 AT2G31290 AT5G37070 AT2G11778 MIR407 AT2G46190 AT2G01790 SK10 GC4 AT4G01170 EMB2756 AT4G22230 HCS2 AT1G56540 ACX1 AT1G20180 MIR867
AT2G26620 AT2G24650 AT3G61950 CHX25 URE GRP16 AT1G36350 RWA4 AT2G26340 AT5G10750 KCS16 NAC014 AT3G06390 AT2G21990 FDM3 VIM5 AT5G37150 AT3G41761 AT2G07020 AT1G18760 AT2G13547 AT1G74120 AT5G46873 ROPGEF10 AT1G75510
SUVH5 AT5G02420 AT2G28120 CYP716A1 GSL05 AT4G38552 AT5G20390 NAS1 AT5G47300 AT4G18650 AT4G17940 MIR156g AT3G25090 WLIM1 AT5G04520 MSI2 PP2-B8 AT5G50361 MEE16 ACLA-3 ELP1 AGP17 AT1G49640 AT5G62800 AT2G44290
AT5G34870 MIR826a JAZ5 AT3G03000 ABCC8 TIP2 AT1G52070 AT1G50750 AT1G14560 AT5G13070 AT2G45126 AGL16 AT2G32885 AT2G22940 TPPE HVA22G CSD1 GASA2 AT1G26620 MKS1 AT3G43230 AT2G33690 AT5G17980 LCR30 AT5G25330
AT4G38560 AT5G22390 AT3G17850 GSTU11 AT1G26680 AT3G32100 AT1G29680 AT1G01490 AT5G46720 ATA27 AT5G49410 NIT4 Toc90 MYB74 AT5G57130 VAR3 IPT8 AT3G09735 AT1G03730 PRP4 AT3G11470 IRX9-L AT4G10680 RHA3B AT1G29880
AT1G12070 CORI3 PMEI2 ROPGEF11 NPC5 emb1579 AT2G47880 NGA3 AT5G49690 GLR2.4 NAC095 AT1G44941 GDU6 AT2G28490 AT3G29385 AT4G03827 AT1G40083 GAMT2 AT1G26450 AT5G19870 AT1G12810 MEE39 AT3G53310 AT5G27860 AT1G35250
AT1G61350 AT3G24250 AT1G55650 ATCOAE AT3G44006 AT5G48940 AT4G38340 ACT1 AP19 AT3G04180 AT3G15909 AT1G23300 NUDT3 AT4G17690 AT3G45245 JRG21 MEE67 AT2G06908 AT2G19893 AT1G18320 PRP1 AT1G65985 AT5G57290 RPL18 EMB2768
DRM2 WRKY75 CYP82C4 AT5G35698 ACBP5 AT1G18310 DL1 AT4G37510 AT2G16005 AT4G04760 IREG2 ARO1 AT2G34185 AT1G69100 SESA4 AT2G07795 AT5G47455 AT3G20590 AT4G16970 CIB5 AME3 AT1G77330 AT4G36700 SPX3 AT1G61540
RK3 SHV3 CYP71A26 LCR16 AT2G15470 AT5G38400 AT5G18770 AT4G31760 AT1G08580 AT3G10130 RSZ22 GRP3S AT5G47290 AT1G36756 XTH24 AT5G17073 AT5G20310 AT4G23720 ABCA6 CRK38 AT1G05710 AT1G68526 LAZ1 AT1G58265 RMV1
PAB3 AT1G33120 AT5G56920 CAMS1 AT2G18938 CSY1 AT1G15125 BARS1 AT5G66930 WRKY61 AGO1 AT1G74130 ARA7 AT3G42550 AT5G44270 VIM1 ATSAC1 UBC17 AT1G22630 AT1G10585 AT2G22145 ABCB22 AT5G53540 AT5G46990 AT2G14692
AT4G11340 AT1G24270 AT1G10747 AT3G52565 AT3G29260 AT3G05600 AT1G64561 RLP1 AT5G02540 PDCB3 AT1G52720 AT2G07738 AT4G13968 AT1G61750 AT5G13410 AT3G62040 CALS5 HRS1 AT1G11040 PRA1.H AT1G22067 AT1G20170 AT3G05602 AT2G12935 AT1G32860
MBD12 AT2G43880 XTH7 AT4G38350 AT5G38212 AT5G53880 SPL IQD5 AT2G45910 AT3G56540 AT3G59250 MYB62 ABCG38 AT3G59260 G6PD3 AO1 GYRB2 AT3G28020 AT3G04181 AT3G01930 AT4G37550 AT5G66430 AT3G62330 AT4G16141 AT3G52535
TBL16 AT5G21030 ATE1 AT3G52570

Regulon: LEC2 targets
Transcription factor gene: AT1G28300
Family: B3
Product: AP2/B3-like transcriptional factor family protein
